pentose phosphate pathway (non-oxidative branch)

Organism: Micromonas pusilla CCMP1545
Source: MpusillaCyc enzyme list, placed on PMN pathways by enzyme name (computationally predicted pathway/genome database)

Reactions in order:
1. D-ribulose 5-phosphate <=> D-xylulose 5-phosphate (EC 5.1.3.1; RIBULP3EPIM-RXN)
   enzyme: ribulose-phosphate 3-epimerase, encoded by E_GW1.6.639.1, MICPUC2.PG.C_60089, MICPUC2.EUGENE.0000040492
2. D-ribulose 5-phosphate <=> D-ribose 5-phosphate (EC 5.3.1.6; RIB5PISOM-RXN)
   enzyme: ribose-5-phosphate isomerase, gene not recorded
3. D-ribose 5-phosphate + D-xylulose 5-phosphate <=> D-sedoheptulose 7-phosphate + D-glyceraldehyde 3-phosphate (EC 2.2.1.1; 1TRANSKETO-RXN)
   enzyme: transketolase, gene not recorded
   follows step 1
4. D-sedoheptulose 7-phosphate + D-glyceraldehyde 3-phosphate <=> β-D-fructofuranose 6-phosphate + D-erythrose 4-phosphate (EC 2.2.1.2; TRANSALDOL-RXN)
   enzyme: transaldolase, encoded by E_GW1.12.293.1, MICPUC2.EUGENE.0000070529
5. D-erythrose 4-phosphate + D-xylulose 5-phosphate <=> β-D-fructofuranose 6-phosphate + D-glyceraldehyde 3-phosphate (EC 2.2.1.1; 2TRANSKETO-RXN)
   enzyme: transketolase, gene not recorded

Genes (5): E_GW1.6.639.1, MICPUC2.PG.C_60089, MICPUC2.EUGENE.0000040492, E_GW1.12.293.1, MICPUC2.EUGENE.0000070529

Identifier: NONOXIPENT-PWY
Pathway class: Pentose Phosphate Pathways
Part of: pentose phosphate pathway
Linked pathways: D-ribulose 5-phosphate -> pentose phosphate pathway (oxidative branch) I
Evidence in the reference record: experimental

Summary (from the reference record of this pathway):
General Information: The pentose phosphate pathway is an alternative way of oxidizing glucose. This oxidation is coupled with NADPH synthesis. The pathway has two primary reaction sequences: the pentose phosphate pathway (oxidative branch) I and the pentose phosphate pathway (non-oxidative branch). In the former, β-D-glucose 6-phosphate is oxidized to D-ribulose 5-phosphate; this step is the source of reducing equivalents for biosynthesis reactions in the shape of NADPH. The subsequent non-oxidative portion (the branch represented here) represents a series of transaldolase and transketolase reactions, in which D-ribulose 5-phosphate is converted into β-D-fructofuranose 6-phosphate and D-glyceraldehyde 3-phosphate. As a result this pathway is a source of reducing power and is also important for the conversion of hexoses to pentoses. This pathway is usually understood to be cytosolic. However, it was shown in spinach that the complete set of pentose phosphate pathway enzymes could be found in the chloroplasts of leaf cells, whereas only enzymes covering the first two steps of the pathway could be found in the cytosol [PMID 12228497]. Additional information on the pathway and its enzymatic regulation can be found in.
